# carnitine-acylcarnitine translocase deficiency

Organism: Chinchilla lanigera
Source: Rat Genome Database Pathway Ontology annotations
Evidence codes: ISO sequence orthology

A rare autosomal recessive condition resulting from alteration in long-fatty acid oxidation and due to defects in the SLC25A20 gene.

Genes annotated directly: ISO from SMPDB (10):
- Abcd1 (ATP binding cassette subfamily D member 1)
- Crot (carnitine O-octanoyltransferase)
- Cpt2 (carnitine palmitoyltransferase 2)
- Acsl1 (acyl-CoA synthetase long chain family member 1)
- Slc25a20 (solute carrier family 25 member 20)
- Pex14 (peroxisomal biogenesis factor 14)
- Crat (carnitine O-acetyltransferase)
- Pex13 (peroxisomal biogenesis factor 13)
- Abcd2 (ATP binding cassette subfamily D member 2)
- Pex11g (peroxisomal biogenesis factor 11 gamma)

Identifier: PW:0002506
Parent terms: is a inborn error of lipid metabolism pathway
